Organism: Roseburia hominis A2-183. Proteins placed by automatic annotation (unreviewed entries).

Sub-pathway: D-xylulose 5-phosphate from L-arabinose (bacterial route)
Step 1 of 3: L-arabinose isomerase (EC 5.3.1.4). Genes: araA (RHOM_06025, G2SWP0)
  beta-L-arabinopyranose = L-ribulose [RHEA:14821]

Pathway: L-arabinose degradation via L-ribulose (carbohydrate degradation) in Roseburia hominis A2-183.
